Chorismate biosynthesis in Leminorella richardii

Class: Metabolic intermediate biosynthesis. Proteins placed by automatic annotation (unreviewed entries).

Sub-pathway: chorismate from D-erythrose 4-phosphate and phosphoenolpyruvate
Step 1 of 7: 3-deoxy-7-phosphoheptulonate synthase (EC 2.5.1.54). Genes: aroF (NCTC12151_00922, A0A2X4UCK1), aroG_2 (NCTC12151_02168, A0A2X4UNW8), aroG_1 (NCTC12151_01720, A0A2X4UY80)
  D-erythrose 4-phosphate + phosphoenolpyruvate + H2O = 7-phospho-2-dehydro-3-deoxy-D-arabino-heptonate + phosphate [RHEA:14717]
Step 2 of 7: 3-dehydroquinate synthase (EC 4.2.3.4). Genes: aroB (NCTC12151_00268, A0A2X4U7B9)
  7-phospho-2-dehydro-3-deoxy-D-arabino-heptonate = 3-dehydroquinate + phosphate [RHEA:21968]
Step 3 of 7: 3-dehydroquinate dehydratase (EC 4.2.1.10). Genes: aroQ (NCTC12151_02961, A0A2X4Y3X9)
  3-dehydroquinate = 3-dehydroshikimate + H2O [RHEA:21096]
Step 4 of 7: shikimate dehydrogenase (NADP(+)) (EC 1.1.1.25). Genes: aroE (NCTC12151_00397, A0A2X4U8D4)
  shikimate + NADP(+) = 3-dehydroshikimate + NADPH + H(+) [RHEA:17737]
Step 5 of 7: shikimate kinase (EC 2.7.1.71). Genes: aroK (NCTC12151_00267, A0A2X4U4V5)
  shikimate + ATP = 3-phosphoshikimate + ADP + H(+) [RHEA:13121]
Step 6 of 7: 3-phosphoshikimate 1-carboxyvinyltransferase (EC 2.5.1.19). Genes: aroA (NCTC12151_01420, A0A2X4UIW4)
  3-phosphoshikimate + phosphoenolpyruvate = 5-O-(1-carboxyvinyl)-3-phosphoshikimate + phosphate [RHEA:21256]
Step 7 of 7: chorismate synthase (EC 4.2.3.5). Genes: aroC (NCTC12151_01155, A0A2X4UUU1)
  5-O-(1-carboxyvinyl)-3-phosphoshikimate = chorismate + phosphate [RHEA:21020]
